Gut microbiome atlas model msp_0848: genome-scale metabolic model of unclassified Lachnospiraceae (metagenomic species pangenome msp_0848)
An automatically built model of a metagenomic species pangenome from the Human Gut Microbiome Atlas. It has no gene rules.

The model has 1585 reactions, 1555 metabolites and 0 genes. Metabolites by compartment: cytosol 1406, boundary 148, extracellularC 1.
The model file names no subsystems; reactions are grouped by the subsystem or pathway that their identifiers have in BiGG, VMH, KEGG or MetaCyc, so a group may be only a fragment of its pathway.

Subsystems (reactions, genes):
- Reactions with no subsystem: 429, 0
- Transport: 159, 0
- Exchange and demand reactions: 139, 0
- Purine metabolism: 70, 0
- Pyrimidine metabolism: 51, 0
- Porphyrin and chlorophyll metabolism: 39, 0
- Fatty acid biosynthesis: 38, 0
- Cysteine and methionine metabolism: 36, 0
- Arginine and proline metabolism: 25, 0
- Glycolysis / Gluconeogenesis: 19, 0
- Glycine, serine and threonine metabolism: 19, 0
- Aminoacyl-tRNA biosynthesis: 18, 0
- Alanine, aspartate and glutamate metabolism: 17, 0
- Terpenoid backbone biosynthesis: 16, 0
- Glycerophospholipid metabolism: 15, 0
- One carbon pool by folate: 15, 0
- Starch and sucrose metabolism: 14, 0
- Phenylalanine, tyrosine and tryptophan biosynthesis: 14, 0
- Glycerolipid metabolism: 14, 0
- Nicotinate and nicotinamide metabolism: 13, 0
- Pyruvate metabolism: 13, 0
- Lysine biosynthesis: 13, 0
- Benzoate degradation: 12, 0
- Pantothenate and CoA biosynthesis: 12, 0
- Glyoxylate and dicarboxylate metabolism: 12, 0
- Ubiquinone and other terpenoid-quinone biosynthesis: 12, 0
- Pentose phosphate pathway: 12, 0
- Thiamine metabolism: 11, 0
- Propanoate metabolism: 11, 0
- Peptidoglycan biosynthesis: 11, 0
- Drug metabolism - other enzymes: 11, 0
- Amino sugar and nucleotide sugar metabolism: 10, 0
- Riboflavin metabolism: 10, 0
- Histidine metabolism: 10, 0
- Fatty Acid Degradation: 10, 0
- Butanoate metabolism: 9, 0
- Galactose metabolism: 9, 0
- Citrate cycle (TCA cycle): 9, 0
- Cyanoamino acid metabolism: 9, 0
- Methane metabolism: 9, 0
- Chloroalkane and chloroalkene degradation: 9, 0
- Tyrosine metabolism: 8, 0
- Vitamin B6 metabolism: 6, 0
- Pentose and glucuronate interconversions: 6, 0
- Streptomycin biosynthesis: 6, 0
- Nitrogen metabolism: 6, 0
- Phenylalanine metabolism: 6, 0
- Fructose and mannose metabolism: 6, 0
- Folate biosynthesis: 6, 0
- Valine, leucine and isoleucine biosynthesis: 6, 0
- Selenocompound metabolism: 6, 0
- Chlorocyclohexane and chlorobenzene degradation: 6, 0
- Glutathione metabolism: 5, 0
- Valine, leucine and isoleucine degradation: 5, 0
- Taurine and hypotaurine metabolism: 4, 0
- Sulfur metabolism: 4, 0
- Sphingolipid metabolism: 4, 0
- Tryptophan metabolism: 4, 0
- Ascorbate and aldarate metabolism: 4, 0
- Primary bile acid biosynthesis: 4, 0
- Styrene degradation: 4, 0
- D-Glutamine and D-glutamate metabolism: 3, 0
- Lysine degradation: 3, 0
- Aminobenzoate degradation: 3, 0
- alpha-Linolenic acid metabolism: 3, 0
- Nitrotoluene degradation: 3, 0
- D-Alanine metabolism: 2, 0
- Synthesis and degradation of ketone bodies: 2, 0
- Phosphonate and phosphinate metabolism: 2, 0
- beta-Alanine metabolism: 2, 0
- Carbon fixation in photosynthetic organisms: 2, 0
- Biotin metabolism: 2, 0
- Inositol phosphate metabolism: 2, 0
- L-idonate degradation: 2, 0
- Polyketide sugar unit biosynthesis: 2, 0
- Xylene degradation: 2, 0
- Steroid biosynthesis: 2, 0
- enterobacterial common antigen biosynthesis: 2, 0
- Phenylpropanoid biosynthesis: 2, 0
- Lipopolysaccharide biosynthesis: 2, 0
- Naphthalene degradation: 2, 0
- adenosylcobalamin biosynthesis II (aerobic): 2, 0
- glycine betaine biosynthesis IV (from glycine): 2, 0
- Lipoic acid metabolism: 2, 0
- superpathway of fatty acid biosynthesis II (plant): 2, 0
- (aminomethyl)phosphonate degradation: 1, 0
- pyruvate fermentation to acetate and lactate I: 1, 0
- superoxide radicals degradation: 1, 0
- Carbon fixation pathways in prokaryotes: 1, 0
- S-methyl-5-thio-alpha-D-ribose 1-phosphate degradation II: 1, 0
- sorbitol biosynthesis II: 1, 0
- beta-alanine biosynthesis II: 1, 0
- Toluene degradation: 1, 0
- 4-hydroxyphenylacetate degradation: 1, 0
- sedoheptulose bisphosphate bypass: 1, 0
- L-lysine biosynthesis I: 1, 0
- phenylmercury acetate degradation: 1, 0
- methylglyoxal degradation VI: 1, 0
- superpathway of seleno-compound metabolism: 1, 0
- arachidonate metabolites biosynthesis: 1, 0
- D-Arginine and D-ornithine metabolism: 1, 0
- lactose degradation II: 1, 0
- poly(ribitol phosphate) wall teichoic acid biosynthesis I (B. subtilis): 1, 0
- Butirosin and neomycin biosynthesis: 1, 0
- Limonene and pinene degradation: 1, 0
- Biosynthesis of ansamycins: 1, 0
- Metabolism of xenobiotics by cytochrome P450: 1, 0
- oxalate degradation II: 1, 0
- S-adenosyl-L-methionine cycle I: 1, 0
- Ether lipid metabolism: 1, 0
- Glycosphingolipid biosynthesis - ganglio series: 1, 0
- Penicillin and cephalosporin biosynthesis: 1, 0
- UREA CYCLE: 1, 0
- vancomycin resistance I: 1, 0
- Biosynthesis of unsaturated fatty acids: 1, 0
- Tropane, piperidine and pyridine alkaloid biosynthesis: 1, 0
- superpathway of cytosolic glycolysis (plants), pyruvate dehydrogenase and TCA cycle: 1, 0
- superpathway of branched chain amino acid biosynthesis: 1, 0
- spermine and spermidine degradation I: 1, 0
- superpathway of phospholipid biosynthesis I (bacteria): 1, 0
- fructoselysine and psicoselysine degradation: 1, 0
- Arachidonic acid metabolism: 1, 0
- 1,5-anhydrofructose degradation: 1, 0
- Drug metabolism - cytochrome P450: 1, 0
- ketogluconate metabolism: 1, 0
- ATP biosynthesis: 1, 0
- L-leucine degradation I: 1, 0

Biomass reaction Biomass_Bacteria: 54.613 H2O + 59.98 ATP + 0.001787 NAD + 4.5e-05 NADH + 0.000335 NADPH + 0.000112 NADP + 0.000168 CoA + 0.01128 NH3 + 0.000223 FAD + 0.000223 Pyridoxal phosphate + 0.000223 S-Adenosyl-L-methionine + 0.000279 Acetyl-CoA + 0.2557 L-Glutamate + 0.000223 Heme + 0.003008 Mn2+ + 0.5953 Glycine + 0.003008 Zn2+ + 0.4991 L-Alanine + 0.2091 GTP + 0.3334 L-Lysine + 0.2342 L-Aspartate + 0.000223 GSH + 0.00376 Sulfate + 0.2874 L-Arginine + 0.1298 CTP + 0.2557 L-Glutamine + 0.2097 L-Serine + 0.000223 TPP + 0.003008 Cu2+ + 0.1493 L-Methionine + 0.1401 UTP + 0.004512 Ca2+ + 0.05523 L-Tryptophan + 0.18 L-Phenylalanine + 0.134 L-Tyrosine + 3.1e-05 Malonyl-CoA + 9.8e-05 Succinyl-CoA + 0.08899 L-Cysteine + 0.000223 Tetrahydrofolate + 0.004512 Cl- + 0.4378 L-Leucine + 0.02481 dATP + 0.03327 Putrescine + 0.0921 L-Histidine + 0.000223 5-10-Methylenetetrahydrofolate + 0.2148 L-Proline + 0.2342 L-Asparagine + 0.003008 Co2+ + 0.4119 L-Valine + 0.2465 L-Threonine + 0.000223 10-Formyltetrahydrofolate + 0.000223 Chorismate + 0.000223 Riboflavin + 0.02561 dGTP + 0.007519 Mg + 0.006744 Spermidine + 0.2823 L-Isoleucine + 0.000223 5-Methyltetrahydrofolate + 0.02561 dCTP + 0.02481 TTP + 0.000223 Siroheme + 5.5e-05 Bactoprenyl diphosphate + 0.006767 Fe2+ + 0.006767 fe3 + 0.001345 two linked disacharide tripeptide murein units (uncrosslinked, middle of chain) + 0.000605 two disacharide linked murein units, tripeptide crosslinked tetrapeptide (A2pm->D-ala) (middle of chain) + 0.005381 two linked disacharide tetrapeptide murein units (uncrosslinked, middle of chain) + 0.005448 two disacharide linked murein units, tetrapeptide corsslinked tetrapeptide (A2pm->D-ala) (middle of chain) + 0.000673 three disacharide linked murein units (tetrapeptide crosslinked tetrapeptide (A2pm->D-ala) & tetrapeptide corsslinked tetrapeptide (A2pm->D-ala)) (middle of chain) => 59.81 ADP + 58.8062 Phosphate + 0.7498 PPi + 59.81 H+ + Biomass